# Acinetobacter pseudolwoffii XMC5X702

Carbohydrate-active enzymes of this genome, by CAZy family (locus or protein name [GenBank protein]).
Taxonomy ID: 2053287
Lineage: cellular organisms; Bacteria; Pseudomonadati; Pseudomonadota; Gammaproteobacteria; Moraxellales; Moraxellaceae; Acinetobacter
Glycoside Hydrolases (GH) in 13 proteins; GlycosylTransferases (GT) in 18 proteins; Carbohydrate Esterases (CE) in 1 proteins; Carbohydrate-Binding Modules (CBM) in 5 proteins

GH3 (1): LDO52_12140 (NagZ) [UBX53807.1]
GH23 (5): LDO52_07430 [UBX51203.1]; LDO52_04040 [UBX53133.1]; LDO52_04025 [UBX53130.1]; LDO52_02280 [UBX53731.1]; LDO52_06605 [UBX53608.1]
GH23+CBM50+CBM50+CBM50+CBM50+CBM50+CBM50+CBM50+CBM50 (1): LDO52_09785 [UBX51630.1]
GH24 (1): LDO52_09185 [UBX51527.1]
GH25 (1): LDO52_00835 [UBX52580.1]
GH103 (2): LDO52_14145 [UBX52418.1]; LDO52_04830 (MltB) [UBX53279.1]
GHnc (2): LDO52_04565 (MltG) [UBX53232.1]; LDO52_04825 [UBX53278.1]
GT2 (5): LDO52_10605 [UBX51778.1]; LDO52_00275 [UBX52479.1]; LDO52_00385 [UBX52501.1]; LDO52_00375 [UBX52499.1]; LDO52_00390 [UBX52502.1]
GT4 (3): LDO52_00400 [UBX52504.1]; LDO52_12000 [UBX52024.1]; LDO52_00395 [UBX52503.1]
GT19 (1): LDO52_06690 (LpxB) [UBX53624.1]
GT20 (1): LDO52_10595 [UBX51776.1]
GT25 (1): LDO52_11845 [UBX51994.1]
GT28 (1): LDO52_13645 (MurG) [UBX52328.1]
GT30 (1): LDO52_13530 [UBX52306.1]
GT51 (3): LDO52_10280 (MtgA) [UBX51719.1]; LDO52_01375 (PonA) [UBX52673.1]; LDO52_05000 (MrcB) [UBX53312.1]
GT119 (2): LDO52_06415 (RodA) [UBX53578.1]; LDO52_01055 (FtsW) [UBX52622.1]
CE11 (1): LDO52_13615 (LpxC) [UBX52322.1]
CBM50 (4): LDO52_00625 [UBX52544.1]; LDO52_00755 [UBX52570.1]; LDO52_11170 (LysM) [UBX51880.1]; LDO52_09295 [UBX51546.1]